Organism: Homo sapiens
Modification: phosphorylation
Evidence: text mining, prediction, high-throughput screens or automatic expansion of pathway diagrams; not curated as such by hand; the effect may be indirect

Proteins and sites reported downstream:
- SRC: Tyr419 [Sparser; PMID 22760497]
- STAT3: Tyr705 [REACH, RLIMS-P, Sparser; PMID 27521216]

Upstream protein: CD24
Protein name: Signal transducer CD24